Glycolysis / Gluconeogenesis - Aciduliprofundum boonei
KEGG pathway abi00010
Organism: Aciduliprofundum boonei (Prokaryotes > Archaea > Thermoplasmatota > Aciduliprofundum)
Projected from a reference pathway through KEGG orthologs, so not all of it need apply to this organism.
Class: Metabolism > Carbohydrate metabolism

## Gluconeogenesis, oxaloacetate => fructose-6P (module M00003, complete in this genome)
1) Oxaloacetate => Phosphoenolpyruvate. GTP + Oxaloacetate <=> GDP + Phosphoenolpyruvate + CO2 (R00431, EC 4.1.1.32). Catalysed by phosphoenolpyruvate carboxykinase (GTP): Aboo_0887. Alternatively: ITP + Oxaloacetate <=> IDP + Phosphoenolpyruvate + CO2 (R00726, EC 4.1.1.32). Catalysed by phosphoenolpyruvate carboxykinase (GTP): Aboo_0887.
2) Phosphoenolpyruvate <=> 2-Phospho-D-glycerate. 2-Phospho-D-glycerate <=> Phosphoenolpyruvate + H2O (R00658, EC 4.2.1.11). Catalysed by enolase 1/2/3: Aboo_1303.
3) 2-Phospho-D-glycerate <=> 3-Phospho-D-glycerate (R01518, EC 5.4.2.12). Catalysed by 2,3-bisphosphoglycerate-independent phosphoglycerate mutase: Aboo_1101.
4) 3-Phospho-D-glycerate <=> 3-Phospho-D-glyceroyl phosphate. ATP + 3-Phospho-D-glycerate <=> ADP + 3-Phospho-D-glyceroyl phosphate (R01512, EC 2.7.2.3). Catalysed by phosphoglycerate kinase: Aboo_0608.
5) 3-Phospho-D-glyceroyl phosphate <=> D-Glyceraldehyde 3-phosphate. D-Glyceraldehyde 3-phosphate + Orthophosphate + NAD+ <=> 3-Phospho-D-glyceroyl phosphate + NADH + H+ (R01061, EC 1.2.1.12). Catalysed by glyceraldehyde 3-phosphate dehydrogenase (phosphorylating): Aboo_0431.
6) D-Glyceraldehyde 3-phosphate <=> Glycerone phosphate (R01015, EC 5.3.1.1). Catalysed by triosephosphate isomerase (TIM): Aboo_0509.
7) Glycerone phosphate + D-Glyceraldehyde 3-phosphate <=> D-Fructose 1,6-bisphosphate. D-Fructose 1,6-bisphosphate <=> Glycerone phosphate + D-Glyceraldehyde 3-phosphate (R01068, EC 4.1.2.13). Catalysed by fructose 1,6-bisphosphate aldolase/phosphatase: Aboo_0432.
8) D-Fructose 1,6-bisphosphate => D-Fructose 6-phosphate. D-Fructose 1,6-bisphosphate + H2O <=> D-Fructose 6-phosphate + Orthophosphate (R00762, EC 3.1.3.11). Catalysed by fructose 1,6-bisphosphate aldolase/phosphatase: Aboo_0432.

## Glycolysis (Embden-Meyerhof pathway), glucose => pyruvate (module M00001, partly present)
1) alpha-D-Glucose => alpha-D-Glucose 6-phosphate. Reaction R01786 or R02189 or R09085. No gene is listed for this step.
2) alpha-D-Glucose 6-phosphate <=> D-Fructose 6-phosphate (R13199, EC 5.3.1.9). Catalysed by glucose-6-phosphate isomerase, archaeal: Aboo_0590.
3) D-Fructose 6-phosphate => D-Fructose 1,6-bisphosphate. Reaction R00756 or R05805. No gene is listed for this step.
4) D-Fructose 1,6-bisphosphate <=> Glycerone phosphate + D-Glyceraldehyde 3-phosphate. Reaction R01068 (Aboo_0432), as in step 7 of module M00003.
5) Glycerone phosphate <=> D-Glyceraldehyde 3-phosphate. Reaction R01015 (Aboo_0509), as in step 6 of module M00003.
6) D-Glyceraldehyde 3-phosphate <=> 3-Phospho-D-glyceroyl phosphate. Reaction R01061 (Aboo_0431), as in step 5 of module M00003.
7) 3-Phospho-D-glyceroyl phosphate <=> 3-Phospho-D-glycerate. Reaction R01512 (Aboo_0608), as in step 4 of module M00003.
8) 3-Phospho-D-glycerate <=> 2-Phospho-D-glycerate. Reaction R01518 (Aboo_1101), as in step 3 of module M00003.
9) 2-Phospho-D-glycerate <=> Phosphoenolpyruvate. Reaction R00658 (Aboo_1303), as in step 2 of module M00003.
10) Phosphoenolpyruvate => Pyruvate. ATP + Pyruvate <=> ADP + Phosphoenolpyruvate (R00200, EC 2.7.1.40). Catalysed by pyruvate kinase: Aboo_0946.

## Further reactions
  Pyruvate <=> Acetyl-CoA. 2 Reduced ferredoxin + Acetyl-CoA + CO2 + 2 H+ <=> 2 Oxidized ferredoxin + Pyruvate + CoA (R01196, EC 1.2.7.1, 1.2.7.11). Catalysed by pyruvate ferredoxin oxidoreductase alpha subunit: Aboo_1438; pyruvate ferredoxin oxidoreductase beta subunit: Aboo_1437; pyruvate ferredoxin oxidoreductase delta subunit: Aboo_1439; pyruvate ferredoxin oxidoreductase gamma subunit: Aboo_1440; 2-oxoglutarate/2-oxoacid ferredoxin oxidoreductase subunit alpha: Aboo_0058; 2-oxoglutarate/2-oxoacid ferredoxin oxidoreductase subunit beta: Aboo_0059; 2-oxoisovalerate/pyruvate ferredoxin oxidoreductase gamma subunit: Aboo_0298.
  alpha-D-Glucose 6-phosphate <=> beta-D-Glucose 6-phosphate (R02739, EC 5.3.1.9). Catalysed by glucose-6-phosphate isomerase, archaeal: Aboo_0590.
  alpha-D-Glucose 6-phosphate <=> beta-D-Fructose 6-phosphate (R02740, EC 5.3.1.9). Catalysed by glucose-6-phosphate isomerase, archaeal: Aboo_0590.
  Pyruvate <=> Phosphoenolpyruvate. ATP + Pyruvate + Orthophosphate <=> AMP + Phosphoenolpyruvate + Diphosphate (R00206, EC 2.7.9.1). Catalysed by pyruvate, orthophosphate dikinase: Aboo_0356.
  Acetyl-CoA => Acetate. ATP + Acetate + CoA <=> ADP + Acetyl-CoA + Orthophosphate (R00229, EC 6.2.1.13). Catalysed by acetate---CoA ligase (ADP-forming) subunit alpha: Aboo_0319; acetate---CoA ligase (ADP-forming) subunit beta: Aboo_0318; acetate---CoA ligase (ADP-forming): Aboo_0320.
  Ethanol <=> Acetaldehyde. Ethanol + NAD+ <=> Acetaldehyde + NADH + H+ (R00754, EC 1.1.1.1). Catalysed by alcohol dehydrogenase, propanol-preferring: Aboo_0352.
  D-Glucose 1-phosphate <=> alpha-D-Glucose 6-phosphate (R00959, EC 5.4.2.2). Catalysed by phosphomannomutase / phosphoglucomutase: Aboo_0187, Aboo_1538.

## Modules complete in this genome
  Glycolysis, core module involving three-carbon compounds (M00002)
  Gluconeogenesis, oxaloacetate => fructose-6P (M00003)
  Pyruvate oxidation, pyruvate => acetyl-CoA (M00307)
